Pentose phosphate pathway in Eremomyces bilateralis CBS 781.70

Class: Carbohydrate degradation. Proteins placed by automatic annotation (unreviewed entries).

Sub-pathway: D-ribose 5-phosphate from D-ribulose 5-phosphate (non-oxidative stage)
Step 1 of 1: ribose-5-phosphate isomerase (EC 5.3.1.6). Genes: P152DRAFT_508792 (A0A6G1FXW9)
  aldehydo-D-ribose 5-phosphate = D-ribulose 5-phosphate [RHEA:14657]

Sub-pathway: D-glyceraldehyde 3-phosphate and beta-D-fructose 6-phosphate from D-ribose 5-phosphate and D-xylulose 5-phosphate (non-oxidative stage)
Step 2 of 3: transaldolase (EC 2.2.1.2). Genes: P152DRAFT_454771 (A0A6G1GEN4)
  D-sedoheptulose 7-phosphate + D-glyceraldehyde 3-phosphate = D-erythrose 4-phosphate + beta-D-fructose 6-phosphate [RHEA:17053]

Sub-pathway: D-ribulose 5-phosphate from D-glucose 6-phosphate (oxidative stage)
Step 1 of 3: glucose-6-phosphate dehydrogenase (NADP(+)) (EC 1.1.1.49); glucose-6-phosphate dehydrogenase [NAD(P)(+)] (EC 1.1.1.363). Genes: P152DRAFT_465811 (A0A6G1G534)
  D-glucose 6-phosphate + NADP(+) = 6-phospho-D-glucono-1,5-lactone + NADPH + H(+) [RHEA:15841]
Step 2 of 3: 6-phosphogluconolactonase (EC 3.1.1.31). Genes: P152DRAFT_455231 (A0A6G1GBQ0)
  6-phospho-D-glucono-1,5-lactone + H2O = 6-phospho-D-gluconate + H(+) [RHEA:12556]
Step 3 of 3: phosphogluconate dehydrogenase (NADP(+)-dependent, decarboxylating) (EC 1.1.1.44). Genes: P152DRAFT_454933 (A0A6G1GFQ5)
  6-phospho-D-gluconate + NADP(+) = D-ribulose 5-phosphate + CO2 + NADPH [RHEA:10116]

Sub-pathway: D-xylulose 5-phosphate from D-ribulose 5-phosphate (non-oxidative stage)
Step 1 of 1: ribulose-phosphate 3-epimerase (EC 5.1.3.1). Genes: P152DRAFT_462034 (A0A6G1FTB7)
  D-ribulose 5-phosphate = D-xylulose 5-phosphate [RHEA:13677]

Not placed at a step:
Other members. Genes: P152DRAFT_460876 (A0A6G1FWI5)
